KBase model GCF_001708485.1: Riboflavin metabolism
Organism: Pseudomonas lurida
9 reactions and 7 genes.
The model file names no subsystems; reactions are grouped by the subsystem or pathway that their identifiers have in BiGG, VMH, KEGG or MetaCyc, so a group may be only a fragment of its pathway.

1. D-ribulose 5-phosphate formate-lyase (L-3,4-dihydroxybutan-2-one 4-phosphate-forming), EC 4.1.99.12
   D-Ribulose5-phosphate => Formate + H+ + 3-4-dihydroxy-2-butanone4-phosphate  (cytosol)
   Genes: A7318_RS23945 and A7318_RS23970

2. 5-amino-6-(D-ribitylamino)uracil butanedionetransferase, EC 2.5.1.78
   4--1-D-Ribitylamino-5-aminouracil + 3-4-dihydroxy-2-butanone4-phosphate <=> 2 H2O + Phosphate + H+ + 6-7-Dimethyl-8--1-D-ribityllumazine  (cytosol)
   Genes: A7318_RS23950 and A7318_RS20615

3. 6,7-Dimethyl-8-(1-D-ribityl)lumazine:6,7-dimethyl-8-(1-D-ribityl)lumazine 2,3-butanediyltransferase, EC 2.5.1.9
   H+ + 2 6-7-Dimethyl-8--1-D-ribityllumazine => Riboflavin + 4--1-D-Ribitylamino-5-aminouracil  (cytosol)
   Genes: A7318_RS23940

4. ATP:riboflavin 5'-phosphotransferase, EC 2.7.1.26
   ATP + Riboflavin <=> ADP + FMN + H+  (cytosol)
   Genes: A7318_RS03190

5. ATP:FMN adenylyltransferase, EC 2.7.7.2
   ATP + FMN => PPi + FAD  (cytosol)
   Genes: A7318_RS03190

6. GTP 7,8-8,9-dihydrolase (diphosphate-forming), EC 3.5.4.25
   3 H2O + GTP => PPi + Formate + 3 H+ + 2,5-Diamino-6-(5'-phosphoribosylamino)-4-pyrimidineone  (cytosol)
   Genes: A7318_RS23945 and A7318_RS23970

7. 2,5-Diamino-6-hydroxy-4-(5-phosphoribosylamino)-pyrimidine 2-aminohydrolase, EC 3.5.4.26
   H2O + H+ + 2,5-Diamino-6-(5'-phosphoribosylamino)-4-pyrimidineone => NH3 + 5-Amino-6--5-phosphoribosylaminouracil  (cytosol)
   Genes: A7318_RS23935

8. 5-amino-6-(5-phosphoribitylamino)uracil:NADP+ 1'-oxidoreductase, EC 1.1.1.193
   NADP + 5-Amino-6--5-phosphoribitylaminouracil <=> NADPH + H+ + 5-Amino-6--5-phosphoribosylaminouracil  (cytosol)
   Genes: A7318_RS23935

9. pyrimidine phosphatase, EC 3.1.3.-, 3.1.3.104
   H2O + 5-Amino-6--5-phosphoribitylaminouracil => Phosphate + 4--1-D-Ribitylamino-5-aminouracil  (cytosol)

Genes: A7318_RS23945, A7318_RS23970, A7318_RS03190, A7318_RS23950, A7318_RS20615, A7318_RS23940, A7318_RS23935